Peptidoglycan recycling in Candidimonas nitroreducens

Class: Cell wall biogenesis. Proteins placed by automatic annotation (unreviewed entries).

Member: anhydro-N-acetylmuramic acid kinase (EC 2.7.1.170). Genes: anmK (CEY11_14885, A0A225MAP2)
  1,6-anhydro-N-acetyl-beta-muramate + ATP + H2O = N-acetyl-D-muramate 6-phosphate + ADP + H(+) [RHEA:24952]
Member: UDP-N-acetylmuramate L-alanyl-gamma-D-glutamyl-meso-2,6-diaminoheptanedioate ligase (EC 6.3.2.45). Genes: mpl (CEY11_14550, A0A225MAK3)
  UDP-N-acetyl-alpha-D-muramate + L-alanyl-gamma-D-glutamyl-meso-2,6-diaminopimelate + ATP = UDP-N-acetyl-alpha-D-muramoyl-L-alanyl-gamma-D-glutamyl-meso-2,6-diaminopimelate + ADP + phosphate + H(+) [RHEA:29563]
Other members. Genes: nagZ (CEY11_03250, A0A225N410)
